L-valine biosynthesis in Pedobacter roseus

Class: Amino-acid biosynthesis. Proteins placed by automatic annotation (unreviewed entries).

Sub-pathway: L-valine from pyruvate
Step 1 of 4: acetolactate synthase (EC 2.2.1.6). Genes: ilvB (H9L23_17095, A0A7G9QBV8), ilvN (H9L23_17100, A0A7G9QBV9)
  2 pyruvate + H(+) = (2S)-2-acetolactate + CO2 [RHEA:25249]
Step 2 of 4: ketol-acid reductoisomerase (NADP(+)) (EC 1.1.1.86); ketol-acid reductoisomerase [NAD(P)(+)] (EC 1.1.1.383). Genes: ilvC (H9L23_17115, A0A7G9QBW2)
  (2R)-2,3-dihydroxy-3-methylbutanoate + NADP(+) = (2S)-2-acetolactate + NADPH + H(+) [RHEA:22068]
  (2R,3R)-2,3-dihydroxy-3-methylpentanoate + NADP(+) = (S)-2-ethyl-2-hydroxy-3-oxobutanoate + NADPH + H(+) [RHEA:13493]
Step 3 of 4: dihydroxy-acid dehydratase (EC 4.2.1.9). Genes: ilvD (H9L23_17085, A0A7G9QBV6)
  (2R)-2,3-dihydroxy-3-methylbutanoate = 3-methyl-2-oxobutanoate + H2O [RHEA:24809]
  (2R,3R)-2,3-dihydroxy-3-methylpentanoate = (S)-3-methyl-2-oxopentanoate + H2O [RHEA:27694]
Step 4 of 4: branched-chain-amino-acid transaminase (EC 2.6.1.42). Genes: ilvE (H9L23_17075, A0A7G9QBV4)
  L-leucine + 2-oxoglutarate = 4-methyl-2-oxopentanoate + L-glutamate [RHEA:18321]
  L-valine + 2-oxoglutarate = 3-methyl-2-oxobutanoate + L-glutamate [RHEA:24813]
  L-isoleucine + 2-oxoglutarate = (S)-3-methyl-2-oxopentanoate + L-glutamate [RHEA:24801]
Step 4 of 4: branched-chain-amino-acid transaminase (EC 2.6.1.42). Genes: H9L23_23640 (A0A7G9QFC4)
  L-valine + 2-oxoglutarate = 3-methyl-2-oxobutanoate + L-glutamate [RHEA:24813]
  L-leucine + 2-oxoglutarate = 4-methyl-2-oxopentanoate + L-glutamate [RHEA:18321]
  L-isoleucine + 2-oxoglutarate = (S)-3-methyl-2-oxopentanoate + L-glutamate [RHEA:24801]
